Organism: Williamsia limnetica. Proteins placed by automatic annotation (unreviewed entries).

Other members. Genes: DFR67_1095 (A0A318RZ25)

Pathway: phytoene biosynthesis (carotenoid biosynthesis) in Williamsia limnetica.
